# Solute transport > carrier-mediated transport > CDF superfamily > CaCA family

Organism: Fragaria vesca
Source: MapMan bin assignment (PLAZA 5.0)

Solute transport > carrier-mediated transport > CDF superfamily > CaCA family > cation antiporter (CAX) (7):
FvH4_6g40200 FvH4_3g41890 FvH4_6g37511 FvH4_6g11490 FvH4_3g38530 FvH4_6g37510 FvH4_6g11493

Solute transport > carrier-mediated transport > CDF superfamily > CaCA family > cation:calcium cation exchanger (CCX) (6):
FvH4_2g05650, FvH4_4g12810, FvH4_2g05640, FvH4_6g03400, FvH4_1g08880, FvH4_6g05530

Solute transport > carrier-mediated transport > CDF superfamily > CaCA family > magnesium cation:proton antiporter (MHX) (1):
FvH4_2g25770

Solute transport > carrier-mediated transport > CDF superfamily > CaCA family > cation exchanger (NCL/EF-CAX) (8):
FvH4_3g08180, FvH4_3g08181, FvH4_3g10820, FvH4_3g18760, FvH4_3g18770, FvH4_3g18790, FvH4_3g18800, FvH4_6g26990

Identifier: 24.2.9.1
Parent bin: Solute transport > carrier-mediated transport > CDF superfamily
Child terms with annotated genes: Solute transport > carrier-mediated transport > CDF superfamily > CaCA family > cation antiporter (CAX) (7); Solute transport > carrier-mediated transport > CDF superfamily > CaCA family > cation:calcium cation exchanger (CCX) (6); Solute transport > carrier-mediated transport > CDF superfamily > CaCA family > magnesium cation:proton antiporter (MHX) (1); Solute transport > carrier-mediated transport > CDF superfamily > CaCA family > cation exchanger (NCL/EF-CAX) (8)
